One subsystem of 16bestgem Ascophyllum nodosum MALE, a genome-scale metabolic model of Ascophyllum nodosum: 3 reactions and 8 genes.

- CTP + D-ribitol 5-phosphate + H+ => CDP-ribitol + diphosphate in the cytosol. CTP:D-ribitol-5-phosphate cytidylyltransferase, encoded by (A_nodosum_M_contig7638_1_1 and A_nodosum_M_contig3344_9_1 and A_nodosum_M_contig1419_17_1 and A_nodosum_M_contig2434_1_1) or (A_nodosum_M_contig7638_1_1 and A_nodosum_M_contig1419_17_1 and A_nodosum_M_contig2434_1_1).
- choline + ATP => H+ + phosphocholine + ADP in the cytosol. ATP:choline phosphotransferase, encoded by (A_nodosum_M_contig193_5_4) or (A_nodosum_M_contig1329_17_1) or (A_nodosum_M_contig354_18_1).
- CTP + phosphocholine + H+ => CDP-choline + diphosphate in the cytosol. CTP:choline-phosphate cytidylyltransferase, encoded by A_nodosum_M_contig359_13_1.

Subsystem: type IV lipoteichoic acid biosynthesis (S. pneumoniae)